Pathway: Virion - Herpesvirus - Lonchura striata (white-rumped munia)
KEGG pathway lsr03266
Organism: Lonchura striata (white-rumped munia) (Eukaryotes > Animals > Birds > Passeriformes)
Genes are placed on KEGG's reference pathway by orthology. The organism may not use every step.
Class: Genetic Information Processing > Information processing in viruses

[Genes]
ITGB3 (110476970): integrin beta-3 [K06493]
IDE (110473710): insulin-degrading enzyme isoform X1 [K01408; EC 3.4.24.56]
110475957: uncharacterized protein [K06081]
NECTIN1 (110475973): nectin-1 [K06081]
IGF2R (110476046): cation-independent mannose-6-phosphate receptor [K06564]
